MapMan bin: RNA biosynthesis > RNA polymerase III-dependent transcription > TFIIIe transcription factor complex > component RPC82
Species: Durio zibethinus
Database: MapMan bin assignment (PLAZA 5.0)
Identifier: 15.4.5.1
Parent bin: RNA biosynthesis > RNA polymerase III-dependent transcription > TFIIIe transcription factor complex

Genes assigned to this bin (1):
- Duzib205G1877
